# Streptomycin biosynthesis - Shewanella frigidimarina
KEGG pathway sfr00521
Organism: Shewanella frigidimarina (Prokaryotes > Bacteria > other Gammaproteobacteria > Shewanella)
The steps and any description are KEGG's general ones. This genome's genes are matched to them by orthology.
Class: Metabolism > Biosynthesis of other secondary metabolites

Streptomycin is an aminocyclitol-aminoglycoside antibiotic produced by Streptomyces griseus. Streptomycin consists of aminocyclitol (streptidine), 6-deoxyhexose (streptose), and N-methyl-L-glucosamine moieties, which are formed by independent biosynthetic pathways. All of the moieties are derived from D-glucose. The streptidine moiety is synthesized via myo-inositol, which is then oxidized at C-1 and transaminated to give scyllo-inosamine. After phosphorylation, the compound is transamidinated by arginine. The same procedure is repeated at the C-3 position. The streptose moiety is made from D-glucose via a dTDP-glucose pathway. The exact biosynthetic route for the N-methyl-L-glucosamine moiety is unknown, though the biosynthetic gene cluster have been proposed.

dTDP-L-Rha biosynthesis, Glc-1P => dTDP-L-Rha (module M00793, complete in this genome):
Step 1: D-Glucose 1-phosphate => dTDP-glucose. dTTP + D-Glucose 1-phosphate <=> Diphosphate + dTDP-glucose (R02328, EC 2.7.7.24). Catalysed by glucose-1-phosphate thymidylyltransferase: Sfri_2758, Sfri_2829.
Step 2: dTDP-glucose => dTDP-4-oxo-6-deoxy-D-glucose. dTDP-glucose <=> dTDP-4-oxo-6-deoxy-D-glucose + H2O (R06513, EC 4.2.1.46). Catalysed by dTDP-glucose 4,6-dehydratase: Sfri_2760, Sfri_2830.
Step 3: dTDP-4-oxo-6-deoxy-D-glucose <=> dTDP-4-dehydro-beta-L-rhamnose (R06514, EC 5.1.3.13). Catalysed by dTDP-4-dehydrorhamnose 3,5-epimerase: Sfri_2759, Sfri_2827.
Step 4: dTDP-4-dehydro-beta-L-rhamnose => dTDP-L-rhamnose. dTDP-L-rhamnose + NADP+ <=> dTDP-4-dehydro-beta-L-rhamnose + NADPH + H+ (R02777, EC 1.1.1.133). Catalysed by dTDP-4-dehydrorhamnose reductase: Sfri_2761, Sfri_2828.

Further reactions:
- D-Glucose 1-phosphate <=> D-Glucose 6-phosphate (R08639, EC 5.4.2.2). Catalysed by phosphoglucomutase: Sfri_1915.
- 1D-myo-Inositol 3-phosphate => myo-Inositol. 1D-myo-Inositol 3-phosphate + H2O <=> myo-Inositol + Orthophosphate (R01187, EC 3.1.3.25). Catalysed by myo-inositol-1(or 4)-monophosphatase: Sfri_2428.

Compounds on the reference map, across all species:
D-Glucose; D-Glucose 6-phosphate; D-Glucose 1-phosphate; myo-Inositol; Streptomycin; dTDP-4-dehydro-beta-L-rhamnose; 2,4,6/3,5-Pentahydroxycyclohexanone; dTDP-glucose; Streptidine 6-phosphate; Streptomycin 6-phosphate; 1-Amino-1-deoxy-scyllo-inositol; Dihydrostreptomycin 6-phosphate; 1-Amino-1-deoxy-scyllo-inositol 4-phosphate; 1-Guanidino-1-deoxy-scyllo-inositol 4-phosphate; 1D-1-Guanidino-3-amino-1,3-dideoxy-scyllo-inositol; dTDP-L-rhamnose; dTDP-L-dihydrostreptose; 1D-myo-Inositol 3-phosphate; 1-Guanidino-1-deoxy-scyllo-inositol; 1D-1-Guanidino-1-deoxy-3-dehydro-scyllo-inositol; O-(1->4)-alpha-L-Dihydrostreptosyl-streptidine 6-phosphate; NDP-N-methyl-L-glucosamine; N1-Amidinostreptamine 6-phosphate; dTDP-4-oxo-6-deoxy-D-glucose

Modules complete in this genome:
- dTDP-L-Rha biosynthesis, Glc-1P => dTDP-L-Rha (M00793)

Drugs:
- Streptomycin (INN)

Related pathways:
- Polyketide sugar unit biosynthesis
